Organism: Yoonia litorea. Proteins placed by automatic annotation (unreviewed entries).

Sub-pathway: 7,8-dihydrofolate from 2-amino-4-hydroxy-6-hydroxymethyl-7,8-dihydropteridine diphosphate and 4-aminobenzoate
Step 1 of 2: dihydropteroate synthase (EC 2.5.1.15). Genes: SAMN05444714_1660 (A0A1I6MEZ4)
  (7,8-dihydropterin-6-yl)methyl diphosphate + 4-aminobenzoate = 7,8-dihydropteroate + diphosphate [RHEA:19949]
Step 2 of 2: tetrahydrofolate synthase (EC 6.3.2.17); dihydrofolate synthase (EC 6.3.2.12). Genes: SAMN05444714_3159 (A0A1I6N2H4)
  (6S)-5,6,7,8-tetrahydrofolyl-(gamma-L-Glu)(n) + L-glutamate + ATP = (6S)-5,6,7,8-tetrahydrofolyl-(gamma-L-Glu)(n+1) + ADP + phosphate + H(+) [RHEA:10580]
  7,8-dihydropteroate + L-glutamate + ATP = 7,8-dihydrofolate + ADP + phosphate + H(+) [RHEA:23584]
  (6R)-5,10-methylenetetrahydrofolyl-(gamma-L-Glu)(n) + L-glutamate + ATP = (6R)-5,10-methylenetetrahydrofolyl-(gamma-L-Glu)(n+1) + ADP + phosphate + H(+) [RHEA:51912]
  10-formyltetrahydrofolyl-(gamma-L-Glu)(n) + L-glutamate + ATP = 10-formyltetrahydrofolyl-(gamma-L-Glu)(n+1) + ADP + phosphate + H(+) [RHEA:51904]

Not placed at a step:
Other members. Genes: SAMN05444714_2623 (A0A1I6MXX8)

Pathway: tetrahydrofolate biosynthesis (cofactor biosynthesis) in Yoonia litorea.
